Rho/Rac/Cdc42 mediated signaling pathway
Rattus rattus, Rat Genome Database Pathway Ontology annotations

Members of the Ras related Rho family of proteins control diverse processes such as actin cytoskeletal rearrangements, morphogenesis of dendritic spines, gene expression. Of note is the fact that cytoskeletal rearrangements, primarily actin remodeling have a role to play in vesicular trafficking, a process regulated by Rab proteins.

Identifier: PW:0000105
Parent terms: is a Ras superfamily mediated signaling pathway
Evidence codes: ISO sequence orthology

Genes annotated directly (22):
- Pak1 (p21 (RAC1) activated kinase 1): ISO PMID:24613967
- Cbl (Cbl proto-oncogene): ISO PMID:24613967
- Rac1 (Rac family small GTPase 1): ISO PMID:24613967; ISO PMID:9487126
- Crk (CRK proto-oncogene, adaptor protein): ISO PMID:24613967
- Adrb1 (adrenoceptor beta 1): ISO PMID:18306009
- Mapk8 (mitogen-activated protein kinase 8): ISO PMID:9487126
- Cdc42 (cell division cycle 42): ISO PMID:9487126
- Prex1 (phosphatidylinositol-3,4,5-trisphosphate dependent Rac exchange factor 1): ISO PMID:24613967
- Baiap2 (BAR/IMD domain containing adaptor protein 2): ISO PMID:24613967
- Iqgap1 (IQ motif containing GTPase activating protein 1): ISO PMID:24613967
- Cyfip1 (cytoplasmic FMR1 interacting protein 1): ISO PMID:24613967
- Ptk2b (protein tyrosine kinase 2 beta): ISO PMID:15158121
- Tiam1 (TIAM Rac1 associated GEF 1): ISO PMID:24613967
- Flna (filamin A): ISO PMID:12239094
- Ednra (endothelin receptor type A): ISO PMID:16543720
- Map2k4 (mitogen-activated protein kinase kinase 4): ISO PMID:9487126
- Rhoa (ras homolog family member A): ISO PMID:12239094; ISO PMID:12782387
- Rhoq (ras homolog family member Q): ISO PMID:24613967
- Sorbs1 (sorbin and SH3 domain containing 1): ISO PMID:24613967
- Jun (Jun proto-oncogene, AP-1 transcription factor subunit): ISO PMID:9487126
- Rapgef1 (Rap guanine nucleotide exchange factor 1): ISO PMID:24613967
- Plekhg4 (pleckstrin homology and RhoGEF domain containing G4): ISO PMID:24613967
